EMBL GEMs Coxiella burnetii RSA 493: Murein Recycling
Organism: Coxiella burnetii RSA 493
28 reactions and 14 genes.
The model file names no subsystems; reactions are grouped by the subsystem or pathway that their identifiers have in BiGG, VMH, KEGG or MetaCyc, so a group may be only a fragment of its pathway.

1. Murein D,D-endopeptidase (murein3px4p) (periplasm)
   H2O + Two disacharide linked murein units, tripeptide crosslinked tetrapeptide (A2pm->D-ala) (middle of chain) → Two linked disacharide tetrapeptide and tripeptide murein units (uncrosslinked, middle of chain)  (periplasm)
   Genes: dacB

2. Murein lytic transglycosylase (murein4p3p) (periplasm)
   Two linked disacharide tetrapeptide and tripeptide murein units (uncrosslinked, middle of chain) → N-Acetyl-D-glucosamine(anhydrous)N-Acetylmuramyl-tripeptide + N-Acetyl-D-glucosamine(anhydrous)N-Acetylmuramyl-tetrapeptide  (periplasm)
   Genes: CBU_0313 or CBU_0548 or CBU_1111

3. N-Acetyl-D-glucosamine(anhydrous)N-Acetylmuramyl-tripeptide amidase (periplasm)
   N-Acetyl-D-glucosamine(anhydrous)N-Acetylmuramyl-tripeptide + H2O → L-alanine-D-glutamate-meso-2,6-diaminoheptanedioate + N-Acetyl-D-glucosamine(anhydrous)N-Acetylmuramic acid  (periplasm)
   Genes: CBU_1085

4. Tripeptide (LalaDgluMdap) transport via ABC system (periplasm)
   ATP [cytosol] + H2O [cytosol] + L-alanine-D-glutamate-meso-2,6-diaminoheptanedioate [periplasm] → L-alanine-D-glutamate-meso-2,6-diaminoheptanedioate [cytosol] + ADP [cytosol] + H+ [cytosol] + Phosphate [cytosol]

5. UDP-N-acetylmuramate:L-alanyl-gamma-D-glutamyl-meso-diaminopimelate ligase
   L-alanine-D-glutamate-meso-2,6-diaminoheptanedioate + ATP + UDP-N-acetylmuramate → ADP + H+ + Phosphate + UDP-N-acetylmuramoyl-L-alanyl-D-gamma-glutamyl-meso-2,6-diaminopimelate  (cytosol)

6. GlcNAc-anhMurNAc transport in via proton symport (periplasm)
   N-Acetyl-D-glucosamine(anhydrous)N-Acetylmuramic acid [periplasm] + H+ [periplasm] → N-Acetyl-D-glucosamine(anhydrous)N-Acetylmuramic acid [cytosol] + H+ [cytosol]
   Genes: ampG

7. N-Acetyl-D-glucosamine(anhydrous)N-Acetylmuramyl beta -1,4-N-acetylglucosaminidase
   N-Acetyl-D-glucosamine(anhydrous)N-Acetylmuramic acid + H2O → N-Acetyl-D-glucosamine + 1,6-anhydrous-N-Acetylmuramate  (cytosol)
   Genes: nagZ

8. N-acetylglucosamine kinase, EC 2.7.1.59
   N-Acetyl-D-glucosamine + ATP → N-Acetyl-D-glucosamine 6-phosphate + ADP + H+  (cytosol)

9. 1,6-anhydrous-N-Acetylmuramate kinase
   1,6-anhydrous-N-Acetylmuramate + ATP + H2O → N-acetylmuramate 6-phosphate + ADP + H+  (cytosol)
   Genes: CBU_0179

10. GlcNAc-anhMurNAc tripeptide transport in via proton symport (periplasm)
   N-Acetyl-D-glucosamine(anhydrous)N-Acetylmuramyl-tripeptide [periplasm] + H+ [periplasm] → N-Acetyl-D-glucosamine(anhydrous)N-Acetylmuramyl-tripeptide [cytosol] + H+ [cytosol]
   Genes: ampG

11. N-Acetyl-D-glucosamine(anhydrous)N-Acetylmuramyl-tripeptide amidase
   N-Acetyl-D-glucosamine(anhydrous)N-Acetylmuramyl-tripeptide + H2O → L-alanine-D-glutamate-meso-2,6-diaminoheptanedioate + N-Acetyl-D-glucosamine(anhydrous)N-Acetylmuramic acid  (cytosol)
   Genes: ampD

12. N-Acetyl-D-glucosamine(anhydrous)N-Acetylmuramyl-tripeptide beta -1,4-N-acetylglucosaminidase
   N-Acetyl-D-glucosamine(anhydrous)N-Acetylmuramyl-tripeptide + H2O → N-Acetyl-D-glucosamine + 1,6-anhydrous-N-Acetylmuramyl-tripeptide  (cytosol)
   Genes: nagZ

13. Anhydrous-N-Acetylmuramyl-tripeptide amidase
   1,6-anhydrous-N-Acetylmuramyl-tripeptide + H2O → L-alanine-D-glutamate-meso-2,6-diaminoheptanedioate + 1,6-anhydrous-N-Acetylmuramate  (cytosol)
   Genes: ampD

14. N-Acetyl-D-glucosamine(anhydrous)N-Acetylmuramyl-tetrapeptide amidase (periplasm)
   N-Acetyl-D-glucosamine(anhydrous)N-Acetylmuramyl-tetrapeptide + H2O → L-alanine-D-glutamate-meso-2,6-diaminoheptanedioate-D-alanine + N-Acetyl-D-glucosamine(anhydrous)N-Acetylmuramic acid  (periplasm)
   Genes: CBU_1085

15. Tetrapeptide L,D-carboxypeptidase (periplasm)
   L-alanine-D-glutamate-meso-2,6-diaminoheptanedioate-D-alanine + H2O → L-alanine-D-glutamate-meso-2,6-diaminoheptanedioate + D-Alanine  (periplasm)

16. GlcNAc-anhMurNAc tetrapeptide transport in via proton symport (periplasm)
   N-Acetyl-D-glucosamine(anhydrous)N-Acetylmuramyl-tetrapeptide [periplasm] + H+ [periplasm] → N-Acetyl-D-glucosamine(anhydrous)N-Acetylmuramyl-tetrapeptide [cytosol] + H+ [cytosol]
   Genes: ampG

17. N-Acetyl-D-glucosamine(anhydrous)N-Acetylmuramyl-tetrapeptide amidase
   N-Acetyl-D-glucosamine(anhydrous)N-Acetylmuramyl-tetrapeptide + H2O → L-alanine-D-glutamate-meso-2,6-diaminoheptanedioate-D-alanine + N-Acetyl-D-glucosamine(anhydrous)N-Acetylmuramic acid  (cytosol)
   Genes: ampD

18. Tetrapeptide L,D-carboxypeptidase
   L-alanine-D-glutamate-meso-2,6-diaminoheptanedioate-D-alanine + H2O → L-alanine-D-glutamate-meso-2,6-diaminoheptanedioate + D-Alanine  (cytosol)

19. N-Acetyl-D-glucosamine(anhydrous)N-Acetylmuramyl-tetrapeptide beta -1,4-N-acetylglucosaminidase
   N-Acetyl-D-glucosamine(anhydrous)N-Acetylmuramyl-tetrapeptide + H2O → N-Acetyl-D-glucosamine + 1,6-anhydrous-N-Acetylmuramyl-tetrapeptide  (cytosol)
   Genes: nagZ

20. Anhydrous-N-Acetylmuramyl-tetrapeptide amidase
   1,6-anhydrous-N-Acetylmuramyl-tetrapeptide + H2O → L-alanine-D-glutamate-meso-2,6-diaminoheptanedioate-D-alanine + 1,6-anhydrous-N-Acetylmuramate  (cytosol)
   Genes: ampD

21. Murein D,D-endopeptidase (murein5px4p) (periplasm)
   H2O + Two disacharide linked murein units, pentapeptide crosslinked tetrapeptide (A2pm->D-ala) (middle of chain) → Two linked disacharide pentapeptide and tetrapeptide murein units (uncrosslinked, middle of chain)  (periplasm)
   Genes: dacB

22. Murein D,D-endopeptidase (murein4px4px4p) (periplasm)
   H2O + Three disacharide linked murein units (tetrapeptide crosslinked tetrapeptide (A2pm->D-ala) & tetrapeptide corsslinked tetrapeptide (A2pm->D-ala)) (middle of chain) → Three disacharide linked murein units (tetrapeptide crosslinked tetrapeptide (A2pm->D-ala), one uncrosslinked tetrapaptide) (middle of chain)  (periplasm)
   Genes: dacB

23. Murein lytic transglycosylase (murein4px4p4p) (periplasm)
   Three disacharide linked murein units (tetrapeptide crosslinked tetrapeptide (A2pm->D-ala), one uncrosslinked tetrapaptide) (middle of chain) → N-Acetyl-D-glucosamine(anhydrous)N-Acetylmuramyl-tetrapeptide + Two disacharide linked murein units, tetrapeptide corsslinked tetrapeptide (A2pm->D-ala) (middle of chain)  (periplasm)
   Genes: CBU_0313 or CBU_0548 or CBU_1111

24. Murein D,D-endopeptidase (murein4px4p) (periplasm)
   H2O + Two disacharide linked murein units, tetrapeptide corsslinked tetrapeptide (A2pm->D-ala) (middle of chain) → Two linked disacharide tetrapeptide murein units (uncrosslinked, middle of chain)  (periplasm)
   Genes: dacB

25. Murein lytic transglycosylase (murein4p4p) (periplasm)
   Two linked disacharide tetrapeptide murein units (uncrosslinked, middle of chain) → 2 N-Acetyl-D-glucosamine(anhydrous)N-Acetylmuramyl-tetrapeptide  (periplasm)
   Genes: CBU_0313 or CBU_0548 or CBU_1111

26. Murein L,D-endopeptidase (murein3px3p) (periplasm)
   H2O + Two disacharide linked murein units, tripeptide crosslinked tripeptide (A2pm->A2pm) (middle of chain) → Two linked disacharide tripeptide murein units (uncrosslinked, middle of chain)  (periplasm)
   Genes: CBU_0180 or CBU_1537 or CBU_1901 or CBU_1902 or sppA

27. Murein lytic transglycosylase (murein3p3p) (periplasm)
   Two linked disacharide tripeptide murein units (uncrosslinked, middle of chain) → 2 N-Acetyl-D-glucosamine(anhydrous)N-Acetylmuramyl-tripeptide  (periplasm)
   Genes: CBU_0313 or CBU_0548 or CBU_1111

28. Murein L,D-endopeptidase (murein5px3p) (periplasm)
   H2O + Two disacharide linked murein units, pentapeptide corsslinked tripeptide (A2pm->A2pm) (middle of chain) → Two linked disacharide pentapeptide and tripeptide murein units (uncrosslinked, middle of chain)  (periplasm)
   Genes: CBU_0180 or CBU_1537 or CBU_1901 or CBU_1902 or sppA

Genes: ampD, CBU_1085, nagZ, ampG, CBU_0179, dacB, CBU_0180, CBU_1537, CBU_1901, CBU_1902, sppA, CBU_0313, CBU_0548, CBU_1111